Upstream protein: Jade1
Organism: Rattus norvegicus (translated from human by orthology)
Modification: phosphorylation
Evidence: text mining, prediction, high-throughput screens or automatic expansion of pathway diagrams; not curated as such by hand; the effect may be indirect

Proteins and sites reported downstream:
Akt1: Thr308 [REACH; PMID 23824745]; Ser473 [REACH; PMID 23824745]